A KEGG organism pathway
Organism: Paracoccus denitrificans (Prokaryotes > Bacteria > Alphaproteobacteria > Paracoccus)
Derived from the reference map by orthology, which does not show that the pathway is active here.

Reaction sequence 1
1. Acetyl-CoA <=> Acetyl phosphate. Acetyl-CoA + Orthophosphate <=> CoA + Acetyl phosphate (R00230, EC 2.3.1.8). Catalysed by phosphate acetyltransferase: Pden_1008, Pden_1640, Pden_4275, Pden_4209.
2. Acetyl phosphate <=> Acetate. ATP + Acetate <=> ADP + Acetyl phosphate (R00315, EC 2.7.2.1). Catalysed by acetate kinase: Pden_4208.

Further reactions
Sulfoacetaldehyde => Acetyl phosphate + Sulfite. Sulfoacetaldehyde + Orthophosphate <=> Acetyl phosphate + Sulfite (R05651, EC 2.3.3.15). Catalysed by sulfoacetaldehyde acetyltransferase: Pden_1642, Pden_4277, Pden_1010.
Sulfoacetate => Sulfoacetyl-CoA. Sulfoacetate + CoA + ATP <=> Sulfoacetyl-CoA + AMP + Diphosphate (R13030, EC 6.2.1.-). Catalysed by sulfoacetate-CoA ligase: Pden_1012.
Sulfoacetyl-CoA => Sulfoacetaldehyde. Sulfoacetaldehyde + CoA + NADP+ <=> Sulfoacetyl-CoA + NADPH + H+ (R09557, EC 1.2.1.81). Catalysed by sulfoacetaldehyde dehydrogenase: Pden_1013.
Taurine => Sulfoacetaldehyde. Taurine + H2O + 2 Ferricytochrome c <=> Sulfoacetaldehyde + Ammonia + 2 Ferrocytochrome c + 2 H+ (R01685, EC 1.4.2.-). Catalysed by taurine dehydrogenase small subunit: Pden_1644; taurine dehydrogenase large subunit: Pden_1643.
Taurine => 5-L-Glutamyl-taurine. (5-L-Glutamyl)-peptide + Taurine <=> Peptide + 5-L-Glutamyl-taurine (R01687, EC 2.3.2.2). Catalysed by gamma-glutamyltranspeptidase / glutathione hydrolase: Pden_0660.
Taurine + Pyruvate <=> Sulfoacetaldehyde + L-Alanine (R05652, EC 2.6.1.77). Catalysed by taurine-pyruvate aminotransferase: Pden_4273.
L-Alanine <=> Pyruvate. L-Alanine + NAD+ + H2O <=> Pyruvate + Ammonia + NADH + H+ (R00396, EC 1.4.1.1). Catalysed by alanine dehydrogenase: Pden_1729.

The pathway described above: Taurine and hypotaurine metabolism - Paracoccus denitrificans
KEGG pathway pde00430
Class: Metabolism > Metabolism of other amino acids

Modules complete in this genome
Phosphate acetyltransferase-acetate kinase pathway, acetyl-CoA => acetate (M00579)
